Organism: Parachlamydia acanthamoebae UV-7, genome GCF_000253035.1 (Chlamydiota); 4 of 10 orthologous groups of one pathway present.

- AcoB, Pyruvate/2-oxoglutarate/acetoin dehydrogenase complex, dehydrogenase (E1) component, beta subunit (COG0022; EC 1.2.4.1): PUV_RS01180 (WP_006340552.1, 325 aa), PUV_RS09335 (WP_013925299.1, 330 aa)
  N(6)-[(R)-lipoyl]-L-lysyl-[protein] + pyruvate + H(+) = N(6)-[(R)-S(8)-acetyldihydrolipoyl]-L-lysyl-[protein] + CO2
- AceF, Pyruvate/2-oxoglutarate dehydrogenase complex, dihydrolipoamide acyltransferase (E2) component (COG0508; EC 2.3.1.12): PUV_RS01175 (WP_013924233.1, 402 aa), PUV_RS05785 (WP_006340963.1, 393 aa), PUV_RS09330 (WP_013925298.1, 430 aa)
  N(6)-[(R)-dihydrolipoyl]-L-lysyl-[protein] + acetyl-CoA = N(6)-[(R)-S(8)-acetyldihydrolipoyl]-L-lysyl-[protein] + CoA
- AcoA, TPP-dependent pyruvate or acetoin dehydrogenase subunit alpha (COG1071; EC 1.2.4.1): PUV_RS01185 (WP_006340551.1, 360 aa), PUV_RS09340 (WP_013925300.1, 343 aa)
  N(6)-[(R)-lipoyl]-L-lysyl-[protein] + pyruvate + H(+) = N(6)-[(R)-S(8)-acetyldihydrolipoyl]-L-lysyl-[protein] + CO2
- PDC1, TPP-dependent 2-oxoacid decarboxylase, includes indolepyruvate decarboxylase (COG3961; EC 4.1.1.1): PUV_RS03365 (WP_006342331.1, 548 aa)
  a 2-oxocarboxylate + H(+) = an aldehyde + CO2
Not found in this genome: PorA (COG0674), PorB (COG1013), PorG (COG1014), PorD (COG1144), PflD (COG1882), AceE (COG2609)

Pathway or system: Pyruvate oxidation.
